Organism: Phaethon lepturus. Proteins placed by automatic annotation (unreviewed entries).

Sub-pathway: N-formimidoyl-L-glutamate from L-histidine
Step 1 of 3: histidine ammonia-lyase (EC 4.3.1.3). Genes: N335_03155 (A0A091T9L3)
  L-histidine = trans-urocanate + NH4(+) [RHEA:21232]
Step 3 of 3: imidazolonepropionase (EC 3.5.2.7). Genes: N335_05267 (A0A091UVC8)
  4-imidazolone-5-propanoate + H2O = N-formimidoyl-L-glutamate [RHEA:23660]

Pathway: L-histidine degradation into L-glutamate (amino-acid degradation) in Phaethon lepturus.
